Organism: Parasutterella excrementihominis YIT 11859. Proteins placed by automatic annotation (unreviewed entries).

Sub-pathway: phosphatidylglycerol from CDP-diacylglycerol
Step 2 of 2: phosphatidylglycerophosphatase (EC 3.1.3.27). Genes: HMPREF9439_02392 (F3QN61)
  a 1,2-diacyl-sn-glycero-3-phospho-(1'-sn-glycero-3'-phosphate) + H2O = a 1,2-diacyl-sn-glycero-3-phospho-(1'-sn-glycerol) + phosphate [RHEA:33751]

Pathway: phosphatidylglycerol biosynthesis (phospholipid metabolism) in Parasutterella excrementihominis YIT 11859.
